Kcng2
Organism: Rattus norvegicus (translated from human by orthology)
Identifier: Q9QYU3
Protein name: Voltage-gated potassium channel regulatory subunit KCNG2

Regulation collected from pathway and interaction resources:
Nr1i2 (Nuclear receptor subfamily 1 group I member 2) induces transcription of Kcng2 [HTRI, HTRIdb, DoRothEA confidence D; PMID 19129222]